Acarbose and validamycin biosynthesis - Burkholderia lata
KEGG pathway bur00525
Organism: Burkholderia lata (Prokaryotes > Bacteria > Betaproteobacteria > Burkholderia)
Projected from a reference pathway through KEGG orthologs, so not all of it need apply to this organism.
Class: Metabolism > Biosynthesis of other secondary metabolites

[Reactions]
* D-Glucose 1-phosphate => dTDP-glucose. dTTP + D-Glucose 1-phosphate <=> Diphosphate + dTDP-glucose (R02328, EC 2.7.7.24). Catalysed by glucose-1-phosphate thymidylyltransferase: Bcep18194_A3970.
* dTDP-glucose => dTDP-4-oxo-6-deoxy-D-glucose. dTDP-glucose <=> dTDP-4-oxo-6-deoxy-D-glucose + H2O (R06513, EC 4.2.1.46). Catalysed by dTDP-glucose 4,6-dehydratase: Bcep18194_A3969.
